IMP biosynthesis via de novo pathway in Paenibacillus donghaensis

Class: Purine metabolism. Proteins placed by automatic annotation (unreviewed entries).

Sub-pathway: IMP from 5-formamido-1-(5-phospho-D-ribosyl)imidazole-4-carboxamide
Step 1 of 1: IMP cyclohydrolase (EC 3.5.4.10); phosphoribosylaminoimidazolecarboxamide formyltransferase (EC 2.1.2.3). Genes: purH (B9T62_35590, A0A2Z2KU70)
  IMP + H2O = 5-formamido-1-(5-phospho-D-ribosyl)imidazole-4-carboxamide [RHEA:18445]
  (6R)-10-formyltetrahydrofolate + 5-amino-1-(5-phospho-beta-D-ribosyl)imidazole-4-carboxamide = 5-formamido-1-(5-phospho-D-ribosyl)imidazole-4-carboxamide + (6S)-5,6,7,8-tetrahydrofolate [RHEA:22192]

Sub-pathway: N(1)-(5-phospho-D-ribosyl)glycinamide from 5-phospho-alpha-D-ribose 1-diphosphate
Step 1 of 2: amidophosphoribosyltransferase (EC 2.4.2.14). Genes: purF (B9T62_35570, A0A2Z2KYH2)
  5-phospho-beta-D-ribosylamine + L-glutamate + diphosphate = 5-phospho-alpha-D-ribose 1-diphosphate + L-glutamine + H2O [RHEA:14905]
Step 2 of 2: phosphoribosylamine--glycine ligase (EC 6.3.4.13). Genes: purD (B9T62_35595, A0A2Z2KPG4)
  5-phospho-beta-D-ribosylamine + glycine + ATP = N(1)-(5-phospho-beta-D-ribosyl)glycinamide + ADP + phosphate + H(+) [RHEA:17453]

Sub-pathway: N(2)-formyl-N(1)-(5-phospho-D-ribosyl)glycinamide from N(1)-(5-phospho-D-ribosyl)glycinamide (10-formyl THF route)
Step 1 of 1: phosphoribosylglycinamide formyltransferase 1 (EC 2.1.2.2). Genes: purN (B9T62_35585, A0A2Z2KW30)
  N(1)-(5-phospho-beta-D-ribosyl)glycinamide + (6R)-10-formyltetrahydrofolate = N(2)-formyl-N(1)-(5-phospho-beta-D-ribosyl)glycinamide + (6S)-5,6,7,8-tetrahydrofolate + H(+) [RHEA:15053]

Sub-pathway: N(2)-formyl-N(1)-(5-phospho-D-ribosyl)glycinamide from N(1)-(5-phospho-D-ribosyl)glycinamide (formate route)
Step 1 of 1: phosphoribosylglycinamide formyltransferase 2 (EC 6.3.1.21). Genes: purT (B9T62_19815, A0A2Z2KI31)
  N(1)-(5-phospho-beta-D-ribosyl)glycinamide + formate + ATP = N(2)-formyl-N(1)-(5-phospho-beta-D-ribosyl)glycinamide + ADP + phosphate + H(+) [RHEA:24829]

Sub-pathway: 5-amino-1-(5-phospho-D-ribosyl)imidazole from N(2)-formyl-N(1)-(5-phospho-D-ribosyl)glycinamide
Step 1 of 2: phosphoribosylformylglycinamidine synthase (EC 6.3.5.3). Genes: purL (B9T62_35565, A0A2Z2KI57), purS (B9T62_35555, A0A2Z2KMF5)
  N(2)-formyl-N(1)-(5-phospho-beta-D-ribosyl)glycinamide + L-glutamine + ATP + H2O = 2-formamido-N(1)-(5-O-phospho-beta-D-ribosyl)acetamidine + L-glutamate + ADP + phosphate + H(+) [RHEA:17129]
Step 1 of 2: phosphoribosylformylglycinamidine synthase (EC 6.3.5.3); glutaminase (EC 3.5.1.2). Genes: purQ (B9T62_35560, A0A2Z2KFQ3)
  N(2)-formyl-N(1)-(5-phospho-beta-D-ribosyl)glycinamide + L-glutamine + ATP + H2O = 2-formamido-N(1)-(5-O-phospho-beta-D-ribosyl)acetamidine + L-glutamate + ADP + phosphate + H(+) [RHEA:17129]
  L-glutamine + H2O = L-glutamate + NH4(+) [RHEA:15889]
Step 2 of 2: phosphoribosylformylglycinamidine cyclo-ligase (EC 6.3.3.1). Genes: purM (B9T62_35580, A0A2Z2KPD6)
  2-formamido-N(1)-(5-O-phospho-beta-D-ribosyl)acetamidine + ATP = 5-amino-1-(5-phospho-beta-D-ribosyl)imidazole + ADP + phosphate + H(+) [RHEA:23032]

Sub-pathway: 5-amino-1-(5-phospho-D-ribosyl)imidazole-4-carboxylate from 5-amino-1-(5-phospho-D-ribosyl)imidazole (N5-CAIR route)
Step 1 of 2: 5-(carboxyamino)imidazole ribonucleotide synthase (EC 6.3.4.18). Genes: purK (B9T62_35540, A0A2Z2KU66)
  5-amino-1-(5-phospho-beta-D-ribosyl)imidazole + hydrogencarbonate + ATP = 5-carboxyamino-1-(5-phospho-D-ribosyl)imidazole + ADP + phosphate + 2 H(+) [RHEA:19317]
Step 2 of 2: 5-(carboxyamino)imidazole ribonucleotide mutase (EC 5.4.99.18). Genes: purE (B9T62_35535, A0A2Z2KW21)
  5-carboxyamino-1-(5-phospho-D-ribosyl)imidazole + H(+) = 5-amino-1-(5-phospho-D-ribosyl)imidazole-4-carboxylate [RHEA:13193]

Sub-pathway: 5-amino-1-(5-phospho-D-ribosyl)imidazole-4-carboxamide from 5-amino-1-(5-phospho-D-ribosyl)imidazole-4-carboxylate
Step 1 of 2: phosphoribosylaminoimidazolesuccinocarboxamide synthase (EC 6.3.2.6). Genes: purC (B9T62_35550, A0A2Z2KH79)
  5-amino-1-(5-phospho-D-ribosyl)imidazole-4-carboxylate + L-aspartate + ATP = (2S)-2-[5-amino-1-(5-phospho-beta-D-ribosyl)imidazole-4-carboxamido]succinate + ADP + phosphate + 2 H(+) [RHEA:22628]
Step 2 of 2: adenylosuccinate lyase (EC 4.3.2.2). Genes: B9T62_35545 (A0A2Z2KPF6)
  (2S)-2-[5-amino-1-(5-phospho-beta-D-ribosyl)imidazole-4-carboxamido]succinate = 5-amino-1-(5-phospho-beta-D-ribosyl)imidazole-4-carboxamide + fumarate [RHEA:23920]
  N(6)-(1,2-dicarboxyethyl)-AMP = fumarate + AMP [RHEA:16853]

Sub-pathway: formate from 10-formyl-5,6,7,8-tetrahydrofolate
Step 1 of 1: formyltetrahydrofolate deformylase (EC 3.5.1.10). Genes: purU (B9T62_01220, A0A2Z2KC98)
  (6R)-10-formyltetrahydrofolate + H2O = (6S)-5,6,7,8-tetrahydrofolate + formate + H(+) [RHEA:19833]
